FMN biosynthesis in Anoxybacillus ayderensis

Class: Cofactor biosynthesis. Proteins placed by automatic annotation (unreviewed entries).

Sub-pathway: FMN from riboflavin (ATP route)
Step 1 of 1: riboflavin kinase (EC 2.7.1.26); FAD synthase (EC 2.7.7.2). Genes: JV16_00272 (A0A0D0HTN7)
  riboflavin + ATP = FMN + ADP + H(+) [RHEA:14357]
  FMN + ATP + H(+) = FAD + diphosphate [RHEA:17237]
